Pathway: Phenylalanine, tyrosine and tryptophan biosynthesis - Caproiciproducens puteiluti
KEGG pathway cpul00400
Organism: Caproiciproducens puteiluti (Prokaryotes > Bacteria > Clostridia > Caproiciproducens)
Derived from the reference map by orthology, which does not show that the pathway is active here.
Only part of this genome's gene assignments is listed here.
Class: Metabolism > Amino acid metabolism

Reactions:
2-Dehydro-3-deoxy-D-arabino-heptonate 7-phosphate => 3-Dehydroquinate. 2-Dehydro-3-deoxy-D-arabino-heptonate 7-phosphate <=> 3-Dehydroquinate + Orthophosphate (R03083, EC 4.2.3.4). Catalysed by 3-dehydroquinate synthase: aroB (ACRQU7_17125).
